Bacteriochlorophyll biosynthesis (light-independent) in Pseudotabrizicola alkalilacus

Class: Porphyrin-containing compound metabolism. Proteins placed by automatic annotation (unreviewed entries).

Member: ferredoxin:protochlorophyllide reductase (ATP-dependent) (EC 1.3.7.7). Genes: bchL (D1012_12695, A0A411Z1Q2), bchN (D1012_12680, A0A411Z1Q7), bchB (D1012_12685, A0A411Z1R0)
  chlorophyllide a + oxidized 2[4Fe-4S]-[ferredoxin] + 2 ADP + 2 phosphate = protochlorophyllide a + reduced 2[4Fe-4S]-[ferredoxin] + 2 ATP + 2 H2O [RHEA:28202]
Member: magnesium-protoporphyrin IX monomethyl ester (oxidative) cyclase (EC 1.14.13.81). Genes: acsF (D1012_12730, A0A411Z1R2)
  Mg-protoporphyrin IX 13-monomethyl ester + 3 NADPH + 3 O2 + 2 H(+) = 3,8-divinyl protochlorophyllide a + 3 NADP(+) + 5 H2O [RHEA:33235]
